EMBL GEMs Microtetraspora glauca NRRL B 3735: Alanine and Aspartate Metabolism
Organism: Microtetraspora glauca NRRL B 3735
7 reactions and 11 genes.
The model file names no subsystems; reactions are grouped by the subsystem or pathway that their identifiers have in BiGG, VMH, KEGG or MetaCyc, so a group may be only a fragment of its pathway.

1. Alanine racemase, EC 5.1.1.1
   L-Alanine <=> D-Alanine  (cytosol)
   Genes: WP_030494281.1

2. L-alanine transaminase, EC 2.6.1.2
   2-Oxoglutarate + L-Alanine <=> L-Glutamate + Pyruvate  (cytosol)
   Genes: WP_030496011.1 or WP_030497046.1

3. Aspartate transaminase, EC 2.6.1.1
   2-Oxoglutarate + L-Aspartate <=> L-Glutamate + Oxaloacetate  (cytosol)
   Genes: WP_030492801.1 or WP_030493665.1 or WP_030494210.1 or WP_030497046.1 or WP_081959732.1

4. E L-alanine-alpha-keto acid aminotransferase, EC 2.6.1.12
   L-Alanine + Oxaloacetate <=> L-Aspartate + Pyruvate  (cytosol)
   Genes: WP_030492801.1

5. Asparagine synthase (glutamine-hydrolysing), EC 6.3.5.4
   L-Aspartate + ATP + L-Glutamine + H2O => AMP + L-Asparagine + L-Glutamate + H+ + Diphosphate  (cytosol)
   Genes: WP_030497800.1

6. L-asparaginase, EC 3.5.1.38
   L-Asparagine + H2O => L-Aspartate + Ammonium  (cytosol)
   Genes: WP_030492915.1 or WP_030494946.1

7. L-aspartate oxidase, EC 1.4.3.2
   L-Aspartate + H2O + O2 => Hydrogen peroxide + Ammonium + Oxaloacetate  (cytosol)
   Genes: WP_030497845.1

Genes: WP_030494281.1, WP_030496011.1, WP_030497046.1, WP_030492915.1, WP_030494946.1, WP_030497800.1, WP_030497845.1, WP_030492801.1, WP_030493665.1, WP_030494210.1, WP_081959732.1